MapMan bin: Cytoskeleton > actin and tubulin folding > CCT chaperonin folding complex > CCT6 zeta subunit
Species: Ostreococcus lucimarinus
Database: MapMan bin assignment (Mercator4 X4, Ensembl Plants 39)
Identifier: 20.3.1.6
Parent bin: Cytoskeleton > actin and tubulin folding > CCT chaperonin folding complex

Genes assigned to this bin (2):
- OSTLU_19801 (predicted protein)
- OSTLU_29714 (predicted protein)
